EMBL GEMs Limnochorda pilosa HC45: Fructose and mannose metabolism
Organism: Limnochorda pilosa HC45
3 reactions and 3 genes.
The model file names no subsystems; reactions are grouped by the subsystem or pathway that their identifiers have in BiGG, VMH, KEGG or MetaCyc, so a group may be only a fragment of its pathway.

- D-Fructose 1-phosphate <-> Dihydroxyacetone phosphate + D-Glyceraldehyde in the cytosol. D Fructose 1 phosphate D glyceraldehyde 3 phosphate lyase (EC 4.1.2.13), encoded by WP_068133804.1 or WP_082726142.1.
- H+ [extracellular space] + L-Rhamnose [extracellular space] -> H+ [cytosol] + L-Rhamnose [cytosol]. L-rhamnose transport via proton symport, no gene assigned.
- Nicotinamide adenine dinucleotide + D-Sorbitol -> D-Fructose + H+ + Nicotinamide adenine dinucleotide - reduced in the cytosol. D sorbitol dehydrogenase  D fructose producing (EC 1.1.1.15), encoded by WP_068137790.1.

Genes: WP_068133804.1, WP_082726142.1, WP_068137790.1